A KEGG organism pathway
Organism: Ruficoccus sp. ZRK36 (Prokaryotes > Bacteria > Verrucomicrobiota > Ruficoccus)
Derived from the reference map by orthology, which does not show that the pathway is active here.
Only part of this genome's gene assignments is listed here.

[Genes]
  mnmA (K0V07_00305): tRNA-uridine 2-sulfurtransferase [K00566; EC 2.8.1.13]
  thiS (K0V07_11180): sulfur carrier protein [K03154]
  moeB (K0V07_06330): sulfur-carrier protein adenylyltransferase/sulfurtransferase [K21147; EC 2.7.7.80, 2.7.7.-, 2.8.1.11, 2.8.1.-]

The pathway described above: Sulfur relay system - Ruficoccus sp. ZRK36
KEGG pathway rufi04122
Class: Genetic Information Processing > Folding, sorting and degradation
